# Vesicle trafficking > post-Golgi trafficking > target membrane fusion > regulation

Organism: Schrenkiella parvula
Source: MapMan bin assignment (PLAZA 5.0)

Vesicle trafficking > post-Golgi trafficking > target membrane fusion > regulation > regulatory protein (VPS45) (1):
Sp5g32320

Vesicle trafficking > post-Golgi trafficking > target membrane fusion > regulation > tethering factor (TNO1) (1):
Sp1g23340

Vesicle trafficking > post-Golgi trafficking > target membrane fusion > regulation > regulatory protein (TMS) (2):
Sp7g33340, Sp6g37290

Vesicle trafficking > post-Golgi trafficking > target membrane fusion > regulation > regulatory ATPase (NSF/SEC18) (4):
Sp6g04050, Sp7g19890, Sp1g30090, SpUn0051_0030

Vesicle trafficking > post-Golgi trafficking > target membrane fusion > regulation > regulatory protein (alpha-SNAP/SEC17) (2):
Sp4g22750 Sp5g06310

Identifier: 22.3.5.2
Parent bin: Vesicle trafficking > post-Golgi trafficking > target membrane fusion
Child terms with annotated genes: Vesicle trafficking > post-Golgi trafficking > target membrane fusion > regulation > regulatory protein (VPS45) (1); Vesicle trafficking > post-Golgi trafficking > target membrane fusion > regulation > tethering factor (TNO1) (1); Vesicle trafficking > post-Golgi trafficking > target membrane fusion > regulation > regulatory protein (TMS) (2); Vesicle trafficking > post-Golgi trafficking > target membrane fusion > regulation > regulatory ATPase (NSF/SEC18) (4); Vesicle trafficking > post-Golgi trafficking > target membrane fusion > regulation > regulatory protein (alpha-SNAP/SEC17) (2)
